Protein translocation > mitochondrion > outer mitochondrion membrane SAM insertion system > component SAM/Tob55
Coffea canephora, MapMan bin assignment (PLAZA 5.0)

Identifier: 23.2.2.1
Parent bin: Protein translocation > mitochondrion > outer mitochondrion membrane SAM insertion system

Genes assigned to this bin (1):
- Cc02_g06150
